Corynebacterium incognita Marseille-Q3630

Carbohydrate-active enzymes of this genome, by CAZy family (locus or protein name [GenBank protein]).
Taxonomy ID: 2754725
Lineage: cellular organisms; Bacteria; Bacillati; Actinomycetota; Actinomycetes; Mycobacteriales; Corynebacteriaceae; Corynebacterium
Glycoside Hydrolases (GH) in 14 proteins; GlycosylTransferases (GT) in 34 proteins; Carbohydrate Esterases (CE) in 4 proteins; Carbohydrate-Binding Modules (CBM) in 2 proteins

GH3
  H0194_04810 [QNE90300.1]
GH13
  H0194_10315 [QNE89409.1]
GH25
  H0194_10350 [QNE89415.1]
  H0194_04525 [QNE90250.1]
GH32
  H0194_09800 [QNE89320.1]
GH76
  H0194_04330 [QNE90214.1]
GH77
  H0194_02870 (MalQ) [QNE89987.1]
GH184
  H0194_04540 [QNE90253.1]
GHnc
  H0194_09410 [QNE89255.1]
  H0194_09205 [QNE89221.1]
  H0194_08790 [QNE89148.1]
  H0194_08860 [QNE90596.1]
GT2
  H0194_10300 [QNE89406.1]
  H0194_02515 [QNE89928.1]
  H0194_00255 [QNE89548.1]
  H0194_04945 [QNE90323.1]
  H0194_06260 [QNE88710.1]
  H0194_02545 [QNE89931.1]
  H0194_08255 [QNE89065.1]
GT4
  H0194_06920 (MshA) [QNE88821.1]
  H0194_02695 [QNE89959.1]
  H0194_09265 [QNE89231.1]
  H0194_04845 [QNE90306.1]
  H0194_07225 [QNE88873.1]
  H0194_02205 [QNE89879.1]
  H0194_00940 [QNE89668.1]
  H0194_02680 [QNE89956.1]
  H0194_02530 [QNE90464.1]
  H0194_02700 [QNE89960.1]
  H0194_09805 (GlgA) [QNE89321.1]
GT4+GT4
  H0194_02660 (fragment) [QNE89952.1]
GT20
  H0194_03910 [QNE90144.1]
GT28
  H0194_02090 (MurG) [QNE89858.1]
GT35
  H0194_01820 [QNE89816.1]
GT39
  H0194_09170 [QNE89214.1]
GT51
  H0194_05270 [QNE90374.1]
  H0194_06570 [QNE88757.1]
GT53
  H0194_06215 [QNE88705.1]
GT81
  H0194_09780 [QNE89316.1]
GT85
  H0194_06220 [QNE88706.1]
GT87
  H0194_10490 [QNE89441.1]
  H0194_04205 [QNE90193.1]
GT89
  H0194_04930 [QNE90321.1]
GT117
  H0194_02630 (fragment) [QNE89947.1]
GT119
  H0194_02095 [QNE90452.1]
  H0194_05875 [QNE90540.1]
CE1
  H0194_04925 [QNE90520.1]
  H0194_04920 [QNE90320.1]
CE14
  H0194_09460 (McA) [QNE89263.1]
  H0194_09715 (MshB) [QNE89306.1]
CBM48+GH13
  H0194_10290 (GlgB) [QNE89404.1]
  H0194_01895 (GlgX) [QNE89828.1]